Guanine degradation in Mesorhizobium sangaii

Class: Purine metabolism. Proteins placed by automatic annotation (unreviewed entries).

Sub-pathway: xanthine from guanine
Step 1 of 1: guanine deaminase (EC 3.5.4.3). Genes: HNQ71_002912 (A0A841P4V9)
  guanine + H2O + H(+) = xanthine + NH4(+) [RHEA:14665]
